Organism: Candidatus Nitrosomarinus catalina SPOT01, genome GCF_002156965.1 (Nitrososphaerota); 1 of 12 orthologous groups of one pathway present.

- AtpE, FoF1-type ATP synthase, membrane subunit c/Archaeal/vacuolar-type H+-ATPase, subunit K (COG0636; EC 7.1.2.2): NMSP_RS07710 (WP_192866170.1, 101 aa)
  ATP + H2O + 4 H(+)(in) = ADP + phosphate + 5 H(+)(out)
Not found in this genome: AtpA (COG0056), AtpD (COG0055), AtpG (COG0224), AtpH (COG0712), AtpC (COG0355), AtpB (COG0356), AtpF (COG0711), AtpI (COG3312), AtpZ (COG5336), Atp1 (COG5756), AtpR (COG5757)

Pathway or system: FoF1-type ATP synthase.
